RNA polymerase - Empedobacter brevis
KEGG pathway ebv03020
Organism: Empedobacter brevis (Prokaryotes > Bacteria > Bacteroidota > Empedobacter)
Genes are placed on KEGG's reference pathway by orthology. The organism may not use every step.
Class: Genetic Information Processing > Transcription

## Genes
* rpoB (F0358_02515): DNA-directed RNA polymerase subunit beta [K03043; EC 2.7.7.6]
* rpoC (F0358_02510): DNA-directed RNA polymerase subunit beta' [K03046; EC 2.7.7.6]
* F0358_01865: DNA-directed RNA polymerase subunit alpha [K03040; EC 2.7.7.6]
